NAD(+) biosynthesis in Leishmania enriettii

Class: Cofactor biosynthesis. Proteins placed by automatic annotation (unreviewed entries).

Sub-pathway: nicotinate D-ribonucleotide from nicotinate
Step 1 of 1: nicotinate phosphoribosyltransferase (EC 6.3.4.21). Genes: CUR178_01853 (A0A836KAW8)
  5-phospho-alpha-D-ribose 1-diphosphate + nicotinate + ATP + H2O = nicotinate beta-D-ribonucleotide + ADP + phosphate + diphosphate [RHEA:36163]

Sub-pathway: quinolinate from L-kynurenine
Step 2 of 3: kynureninase (EC 3.7.1.3). Genes: KYNU (CUR178_03993, A0A836GZS0)
  3-hydroxy-L-kynurenine + H2O = 3-hydroxyanthranilate + L-alanine + H(+) [RHEA:25143]
  L-kynurenine + H2O = anthranilate + L-alanine + H(+) [RHEA:16813]

Not placed at a step:
Other members. Genes: CUR178_02290 (A0A836H6J5)
